One subsystem of 2592067.3 (emmamglass/ProbioticsAndWomensHealth), a genome-scale metabolic model of Tsukamurella asaccharolytica: 17 reactions and 31 genes.
The model file names no subsystems; reactions are grouped by the subsystem or pathway that their identifiers have in BiGG, VMH, KEGG or MetaCyc, so a group may be only a fragment of its pathway.
The model names genes by KEGG entries, such as rsa:RSal33209_0845. These are probably homologs, not this organism's own genes.

1. CAT, EC 1.11.1.21, 1.11.1.6
   2 H2O2 -> 2 H2O + O2  (cytosol)
   Genes: rsa:RSal33209_0845 or tsm:ASU32_16495

2. Hydroxypyruvate Aldose-Ketose-Isomerase, EC 5.3.1.22
   Hydroxypyruvate <-> Tartronate semialdehyde  (cytosol)
   Genes: strc:AA958_28365 or tsm:ASU32_07270

3. Glyoxylate Carboxy-Lyase (Dimerizing; Tartronate-Semialdehyde-Forming), EC 4.1.1.47
   2 Glyoxalate + H+ <-> Tartronate semialdehyde + CO2  (cytosol)
   Genes: tsm:ASU32_07260

4. (R)-Glycerate:NADP+ oxidoreductase, EC 1.1.1.60
   NADP + Glycerate <-> NADPH + H+ + Tartronate semialdehyde  (cytosol)
   Genes: tsm:ASU32_07265

5. 2-Hydroxy-3-Oxopropionate Reductase, EC 1.1.1.60
   NAD + Glycerate <-> NADH + H+ + Tartronate semialdehyde  (cytosol)
   Genes: tsm:ASU32_07265

6. ICL, EC 4.1.3.1
   D-threo-Isocitric acid <-> Succinate + Glyoxalate  (cytosol)
   Genes: tpr:Tpau_3668

7. Glyoxylate Reductase (Nadp+), EC 1.1.1.26, 1.1.1.79
   Glycolate + NADP <-> Glyoxalate + NADPH + H+  (cytosol)
   Genes: plap:EAO79_03370

8. 2-Keto-4-Hydroxyglutaric Aldolase, EC 4.1.3.16, 4.1.3.42
   4-Hydroxy-2-oxoglutarate <-> Pyruvate + Glyoxalate  (cytosol)
   Genes: gph:GEMMAAP_05215

9. (2S)-ethylmalonyl-CoA epimerase, EC 5.1.99.1
   Ethylmalonyl-CoA <-> (2R)-ethylmalonyl-CoA  (cytosol)
   Genes: tsm:ASU32_07135 or thep:DYI95_008590

10. Formyltetrahydrofolate Hydrolase, EC 3.5.1.10
   H2O + 10-Formyltetrahydrofolate <-> Formate + H+ + Tetrahydrofolate  (cytosol)
   Genes: tsm:ASU32_20860 or gob:Gobs_2873

11. Nad+ Oxidoreductase, EC 1.17.1.9, 1.2.1.2
   NAD + Formate -> NADH + CO2  (cytosol)
   Genes: aza:AZKH_p0278 or brn:D1F64_18555 or mph:MLP_05260 or tsm:ASU32_06260

12. Aminomethyltransferase, EC 1.4.4.2, 1.8.1.4, 2.1.2.10
   NAD + Glycine + Tetrahydrofolate <-> NADH + CO2 + NH3 + 5-10-Methylenetetrahydrofolate  (cytosol)
   Genes: tpr:Tpau_2334 or koc:AB185_22655 or pri:PRIO_4956 or tpr:Tpau_3674 or age:AA314_08926 or tpr:Tpau_1523 or cthm:CFE_2278 or gbe:GbCGDNIH1_1824 or tsm:ASU32_12705

13. Oxalate Decarboxylase, EC 4.1.1.2
   H+ + Oxalate -> CO2 + Formate  (cytosol)
   Genes: rpt:Rpal_1526

14. Phosphoglycolate Phosphatase, Glyoxysomal, EC 3.1.3.18
   2-Phosphoglycolate + H2O -> Phosphate + Glycolate  (cytosol)
   Genes: cgy:CGLY_10085

15. (S)-2-Hydroxy-Acid Oxidase, EC 1.1.3.15
   O2 + Glycolate -> H2O2 + Glyoxalate  (cytosol)
   Genes: tsm:ASU32_01555

16. (3R)-3-Hydroxybutanoyl-CoA hydro-lyase, EC 4.2.1.55
   (R)-3-Hydroxybutanoyl-CoA <-> H2O + Crotonyl-CoA  (cytosol)
   Genes: hhi:HAH_0150 or dwd:DSCW_55620

17. glycolaldehyde:NAD+ oxidoreductase, EC 1.2.1.21
   Glycolaldehyde + H2O + NAD -> NADH + 2 H+ + Glycolate  (cytosol)

Subsystem: Glyoxylate and dicarboxylate metabolism